Riboflavin biosynthesis in Agaricicola taiwanensis

Class: Cofactor biosynthesis. Proteins placed by automatic annotation (unreviewed entries).

Sub-pathway: 2-hydroxy-3-oxobutyl phosphate from D-ribulose 5-phosphate
Step 1 of 1: 3,4-dihydroxy-2-butanone-4-phosphate synthase (EC 4.1.99.12). Genes: ribA (GCM10007276_20500, A0A8J2YHL7)
  D-ribulose 5-phosphate = (2S)-2-hydroxy-3-oxobutyl phosphate + formate + H(+) [RHEA:18457]

Sub-pathway: 5-amino-6-(D-ribitylamino)uracil from GTP
Step 1 of 4: GTP cyclohydrolase II (EC 3.5.4.25). Genes: ribA (GCM10007276_14040, A0A8J2VM29)
  GTP + 4 H2O = 2,5-diamino-6-hydroxy-4-(5-phosphoribosylamino)-pyrimidine + formate + 2 phosphate + 3 H(+) [RHEA:23704]
Step 2 of 4: diaminohydroxyphosphoribosylaminopyrimidine deaminase (EC 3.5.4.26); 5-amino-6-(5-phosphoribosylamino)uracil reductase (EC 1.1.1.193). Genes: ribD (GCM10007276_24500, A0A8J3DWC2)
  2,5-diamino-6-hydroxy-4-(5-phosphoribosylamino)-pyrimidine + H2O + H(+) = 5-amino-6-(5-phospho-D-ribosylamino)uracil + NH4(+) [RHEA:21868]
  5-amino-6-(5-phospho-D-ribitylamino)uracil + NADP(+) = 5-amino-6-(5-phospho-D-ribosylamino)uracil + NADPH + H(+) [RHEA:17845]

Sub-pathway: riboflavin from 2-hydroxy-3-oxobutyl phosphate and 5-amino-6-(D-ribitylamino)uracil
Step 1 of 2: 6,7-dimethyl-8-ribityllumazine synthase (EC 2.5.1.78). Genes: ribH1 (GCM10007276_24480, A0A8J2YIT7)
  (2S)-2-hydroxy-3-oxobutyl phosphate + 5-amino-6-(D-ribitylamino)uracil = 6,7-dimethyl-8-(1-D-ribityl)lumazine + phosphate + 2 H2O + H(+) [RHEA:26152]
